Organism: Oryza sativa japonica Nipponbare
Source: RiceCyc 3.0 (computationally predicted pathway/genome database)

Steps:
1. ATP + pyridoxamine => ADP + pyridoxamine 5'-phosphate (EC 2.7.1.35)
   enzyme: pyridoxal kinase, encoded by LOC_Os12g40830.1 (LOC_OS12G40830.1)
2. O2 + H2O + pyridoxamine 5'-phosphate => ammonia + H2O2 + pyridoxal 5'-phosphate (EC 1.4.3.5)
   enzyme: pyridoxamine-phosphate oxidase, encoded by LOC_Os03g02450.1 (LOC_OS03G02450.1), LOC_Os10g23120.1 (LOC_OS10G23120.1)
   enzyme: pyridoxamine 5-phosphate oxidase family protein, expressed, encoded by LOC_Os02g05500.1 (LOC_OS02G05500.1)
3. ATP + pyridoxine => ADP + pyridoxine-5'-phosphate (EC 2.7.1.-)
   no enzyme is linked to this step in the database
4. O2 + pyridoxine-5'-phosphate => H2O2 + pyridoxal 5'-phosphate (EC 1.4.3.5)
   enzyme: pyridoxamine-phosphate oxidase, encoded by LOC_Os03g02450.1 (LOC_OS03G02450.1), LOC_Os10g23120.1 (LOC_OS10G23120.1)
   enzyme: pyridoxamine 5-phosphate oxidase family protein, expressed, encoded by LOC_Os02g05500.1 (LOC_OS02G05500.1)
5. ATP + pyridoxal => ADP + pyridoxal 5'-phosphate (EC 2.7.1.35)
   enzyme: pyridoxal kinase, encoded by LOC_Os12g40830.1 (LOC_OS12G40830.1)

Genes (4): LOC_Os12g40830.1, LOC_Os03g02450.1, LOC_Os02g05500.1, LOC_Os10g23120.1

This is the pathway pyridoxal 5'-phosphate salvage pathway

Identifier: PLPSAL-PWY
Pathway class: Vitamin B6 Biosynthesis
Part of: superpathway of pyridoxal 5'-phosphate biosynthesis and salvage
Expected taxonomic range: Fungi; Bacteria; Viridiplantae
Evidence: computational
